# Clade-specific metabolism > Brassicaceae > glucosinolate biosynthesis > methylthioalkylmalate dehydrogenase (IPMDH)

Organism: Brassica oleracea
Source: MapMan bin assignment (PLAZA 5.0)

Genes assigned to this bin (5):
- BolC2t06605H
- BolC2t09727H
- BolC2t09728H
- BolC2t09729H
- BolC6t40408H

Identifier: 30.1.1.4
Parent bin: Clade-specific metabolism > Brassicaceae > glucosinolate biosynthesis
